A KEGG organism pathway
Organism: Ovis aries (sheep) (Eukaryotes > Animals > Mammals > Artiodactyla)
Derived from the reference map by orthology, which does not show that the pathway is active here.

Interactions and regulation (reference wiring, genes placed by orthology):
* PDGFRA activates PIK3CB group (PIK3CB, PIK3CA, PIK3CD, PIK3R2, PIK3R1, PIK3R3) and GRB2/114110058 [GRB2].
* GRB2/114110058 [GRB2] activates SOS2/SOS1.
* SOS2/SOS1 activates HRAS group (HRAS, KRAS, NRAS, 114114919 [HRAS]).
* HRAS group activates RAF1.
* RAF1 activates MAP2K1/MAP2K2 by phosphorylation.
* MAP2K1/MAP2K2 activates MAPK1/MAPK3 by phosphorylation.
* MAPK1/MAPK3 activates ELK1 and SP1.
* PIK3CB group activates Phosphatidylinositol-3,4,5-trisphosphate.
* Phosphatidylinositol-3,4,5-trisphosphate activates AKT1/AKT3/AKT2.
* AKT1/AKT3/AKT2 activates IKBKG/CHUK/IKBKB by phosphorylation.
* AKT1/AKT3/AKT2 inhibits the complex of TSC2 + TSC1.
* The complex of TSC2 + TSC1 inhibits RHEB.
* RHEB activates MTOR.
* MTOR inhibits EIF4EBP1 by phosphorylation.
* MTOR activates RPS6KB1/RPS6KB2 by phosphorylation.
* IKBKG/CHUK/IKBKB indirectly activates NFKB1/RELA.
* EGFR activates GRB2/114110058 [GRB2].
* EGFR indirectly activates PIK3CB group.
* TNF activates TNFRSF1A.
* TNFRSF1A activates the complex of RIPK1 + TRADD + TRAF5 + TRAF2.
* The complex of RIPK1 + TRADD + TRAF5 + TRAF2 activates CHUK/IKBKB/IKBKG.
* CHUK/IKBKB/IKBKG phosphorylates NFKBIA.
* NFKBIA dissociates from NFKB1/RELA.
* NFKB1/RELA induces expression of 101120093 [CCL2], CCL5, CXCL8 and IL6.
* The complex of ITGAV + ITGB3 activates SRC.
* SRC activates RAC1/RAC2/RAC3.
* RAC1/RAC2/RAC3 inhibits RHOA/101106246 [RHOA]/114116812 [RHOA].
* CGAS activates Cyclic GMP-AMP.
* Cyclic GMP-AMP activates STING1.
* STING1 activates TBK1.
* TBK1 activates IRF3 by phosphorylation.
* IRF3 induces expression of IFN1 group (IFN1, 101102963 [IFNA], 101103872 [IFNA], 101105135 [IFNA], 101105632 [IFNA], 101111435 [IFNA], 105601948 [IFNA], 114112827 [IFNA], 114113084 [IFNA], 114113089 [IFNA], 114113090 [IFNA], 121818512 [IFNA]) and 101103376 [IFNB] group (101103376 [IFNB], 101103623 [IFNB], 101103702 [IFNB], 114112819 [IFNB], 114112830 [IFNB], 114112835 [IFNB], 114112840 [IFNB], 114112883 [IFNB], 114113004 [IFNB], 114113016 [IFNB], 114113206 [IFNB], 121818657 [IFNB]).
* IL1B activates IL1R1.
* IL1R1 indirectly activates CHUK/IKBKB/IKBKG.
* GNB1 group (GNB1, GNB2, GNB3, GNB4, GNB5, GNG2, GNG3, GNG4, GNG5, GNG7, GNG8, GNG10, GNG11, GNG12, GNG14, GNG13, GNGT1, GNGT2) activates PIK3CB group.
* AKT1/AKT3/AKT2 activates CHUK/IKBKB/IKBKG by phosphorylation.
* GNAQ/GNA11 activates PLCB1 group (PLCB1, PLCB4, PLCB2, PLCB3).
* PLCB1 group activates D-myo-Inositol 1,4,5-trisphosphate and Diacylglycerol.
* D-myo-Inositol 1,4,5-trisphosphate activates ITPR1/ITPR2/ITPR3.
* Calcium cation activates CALML4 group (CALML4, CALM1, CALM3, CALML6, CALM2, 101105840 [CALM], 105614854 [CALM], 121820456 [CALM]).
* CALML4 group binds PPP3CB group (PPP3CB, PPP3CC, PPP3CA, PPP3R2, PPP3R1).
* PPP3CB group activates NFATC1 group (NFATC1, NFATC2, NFATC3, NFATC4) by dephosphorylation.
* NFATC1 group induces expression of CXCL8 and PTGS2.
* PTGS2 indirectly activates Prostaglandin E2.
* Prostaglandin E2 activates PTGER1 group (PTGER1, PTGER2, PTGER3, PTGER4).
* PTGER1 group activates GNAS/101102411 [GNAS], GNAI2 group (GNAI2, GNAI3, GNAI1, GNAO1) and GNB1 group.
* PIK3CB group indirectly activates AKT1/AKT3/AKT2.
* AKT1/AKT3/AKT2 inhibits GSK3B.
* GSK3B inhibits CTNNB1.
* CTNNB1 induces expression of CCND1 and MYC.
* GNAI2 group inhibits ADCY1 group (ADCY1, ADCY2, ADCY3, ADCY4, ADCY5, ADCY6, ADCY7, ADCY8, ADCY9).
* ADCY1 group indirectly activates PRKACB/PRKACA.
* PRKACB/PRKACA indirectly activates CTNNB1.
* GNAS/101102411 [GNAS] activates ADCY1 group.
* GNA12/GNA13 activates ARHGEF1 group (ARHGEF1, ARHGEF11, ARHGEF12, AKAP13).
* ARHGEF1 group activates RHOA/101106246 [RHOA]/114116812 [RHOA].
* RHOA/101106246 [RHOA]/114116812 [RHOA] activates ROCK1/ROCK2.
* ROCK1/ROCK2 activates CTNNB1.
* IL6 activates IL6R.
* IL6R activates JAK1.
* JAK1 activates STAT3.
* STAT3 induces expression of CCND1, PTGS2 and VEGFA.
* GNB1 group activates PLCB1 group.
* GNB1 group indirectly activates RHOA/101106246 [RHOA]/114116812 [RHOA].
* RHOA/101106246 [RHOA]/114116812 [RHOA] indirectly activates MAP2K6.
* MAP2K6 activates MAPK13 group (MAPK13, MAPK14, MAPK12, MAPK11).
* MAPK13 group indirectly activates CREB1 group (CREB1, ATF2, ATF4, CREB3L4, CREB3L2, CREB3L3, CREB3L1, CREB3, CREB5, ATF6B).
* CXCL12 activates CXCR4.
* CXCR4 activates GNB1 group.
* PRKACB/PRKACA activates CREB1 group.
* Calcium cation activates PRKCA/PRKCB/PRKCG.
* PRKCA/PRKCB/PRKCG indirectly activates PTK2B.
* PTK2B activates the complex of PTK2 + CRK/CRKL + BCAR1 + PXN.
* IL10RA/IL10RB activates JAK1.
* The complex of TAP1/TAP2 + TAPBP binds the complex of PDIA3 + CALR/105609515 [CALR]/114114906 [CALR].
* The complex of PDIA3 + CALR/105609515 [CALR]/114114906 [CALR] binds OVAR group (OVAR, 101104866 [MHC1], 101105609 [MHC1], 101107641 [MHC1], 101107908 [MHC1], 101111694 [MHC1], 101112480 [MHC1], 101119545 [MHC1], 106990117 [MHC1], 114109630 [MHC1], 132658253 [MHC1]).
* OVAR group binds B2M.
* 114113021 [CDKN2A] inhibits MDM2/101103187 [MDM2].
* MDM2/101103187 [MDM2] inhibits TP53.
* TP53 induces expression of CDKN1A.
* CDKN1A inhibits the complex of CDK4/CDK6 + CCND1.
* The complex of CDK4/CDK6 + CCND1 phosphorylates RB1.
* RB1 dissociates from E2F1/E2F2/E2F3.
* CCL5 activates CCR3 group (CCR3, CCR5, 101103766 [CCR1], 101117971 [CCR1]).
* 114113021 [CDKN2A] inhibits the complex of CDK4/CDK6 + CCND1.
* TNFRSF1A binds TRADD.
* TRADD activates FADD.
* FADD activates CASP8.
* CASP8 activates BID and CASP3.
* BID activates BAX and BAK1.
* BAK1 activates 101104844 [CYC] group (101104844 [CYC], 101107359 [CYC], 101110611 [CYC], 101111101 [CYC], 101113375 [CYC], 101117527 [CYC], 101118037 [CYC], 101123328 [CYC], 105602596 [CYC], 105603035 [CYC], 106990092 [CYC], 106990363 [CYC], 114108777 [CYC], 114113248 [CYC], 114115222 [CYC], 114115598 [CYC], 114115604 [CYC], 114115652 [CYC], 114117847 [CYC]).
* 101104844 [CYC] group activates CASP9.
* CASP9 activates CASP3.
* BAX activates 101104844 [CYC] group.
* FASLG activates FAS.
* FAS activates FADD.

Genes:
* PIK3CB (101109759): phosphatidylinositol 4,5-bisphosphate 3-kinase catalytic subunit beta isoform [K00922; EC 2.7.1.153]
* PIK3CA (101110015): phosphatidylinositol 4,5-bisphosphate 3-kinase catalytic subunit alpha isoform [K00922; EC 2.7.1.153]
* PIK3CD (101117348): phosphatidylinositol 4,5-bisphosphate 3-kinase catalytic subunit delta isoform isoform X3 [K00922; EC 2.7.1.153]
* CDK4 (100144756): cyclin-dependent kinase 4 [K02089; EC 2.7.11.22]
* CDK6 (100144761): cyclin-dependent kinase 6 isoform X1 [K02091; EC 2.7.11.22]
* CTNNB1 (100294600): catenin beta-1 [K02105]
* BAX (443059): apoptosis regulator BAX isoform X1 [K02159]
* CALML4 (100037684): calmodulin-like protein 4 isoform X1 [K02183]
* 101105840: calmodulin [K02183]
* CALM1 (101115216): calmodulin-1 isoform X2 [K02183]
* CALM3 (101116338): calmodulin-3 [K02183]
* CALML6 (101123572): LOW QUALITY PROTEIN: calmodulin-like protein 6 [K02183]
* 105614854: calmodulin-alpha [K02183]
* 121820456: calmodulin-1-like [K02183]
* CALM2 (443230): calmodulin [K02183]
* CASP3 (443031): caspase-3 isoform X1 [K02187; EC 3.4.22.56]
* FADD (101116783): FAS-associated death domain protein [K02373]
* NFKB1 (101108228): nuclear factor NF-kappa-B p105 subunit isoform X2 [K02580]
* PIK3R2 (101111546): phosphatidylinositol 3-kinase regulatory subunit beta isoform X2 [K02649]
* PIK3R1 (101121455): phosphatidylinositol 3-kinase regulatory subunit alpha isoform X3 [K02649]
* PIK3R3 (101123247): phosphatidylinositol 3-kinase regulatory subunit gamma isoform X1 [K02649]
* PRKCA (101110074): protein kinase C alpha type isoform X1 [K02677; EC 2.7.11.13]
* HRAS (101104357): GTPase HRas isoform X1 [K02833]
* 114114919: GTPase HRas-like [K02833]
* RIPK1 (101110186): receptor-interacting serine/threonine-protein kinase 1 isoform X1 [K02861; EC 2.7.11.1]
* GSK3B (100169938): glycogen synthase kinase-3 beta [K03083; EC 2.7.11.26]
* SOS2 (101102732): son of sevenless homolog 2 isoform X1 [K03099]
* SOS1 (101118865): son of sevenless homolog 1 isoform X2 [K03099]
* TNF (443540): tumor necrosis factor [K03156]
* TNFRSF1A (100135698): tumor necrosis factor receptor superfamily member 1A precursor [K03158]
* TRADD (101111042): tumor necrosis factor receptor type 1-associated DEATH domain protein [K03171]
* TRAF2 (101105235): TNF receptor-associated factor 2 [K03173; EC 2.3.2.27]
* 101103766: C-C chemokine receptor type 1-like [K04176]
* 101117971: C-C chemokine receptor type 1 [K04176]
* CCR3 (443111): C-C chemokine receptor type 3 [K04178]
* CCR5 (101117453): C-C chemokine receptor type 5 [K04180]
* CXCR4 (443532): C-X-C chemokine receptor type 4 [K04189]
* PTGER1 (101117842): prostaglandin E2 receptor EP1 subtype [K04258]
* PTGER2 (443013): prostaglandin E2 receptor EP2 subtype [K04259]
* PTGER3 (101105547): prostaglandin E2 receptor EP3 subtype isoform X2 [K04260]
* PTGER4 (101104343): prostaglandin E receptor 4 [K04261]
* PRKACB (101108785): cAMP-dependent protein kinase catalytic subunit beta isoform X1 [K04345; EC 2.7.11.11]
* PRKACA (443094): cAMP-dependent protein kinase catalytic subunit alpha [K04345; EC 2.7.11.11]
* GNA12 (101111070): guanine nucleotide-binding protein subunit alpha-12 isoform X1 [K04346]
* GNG12 (101115838): guanine nucleotide-binding protein G(I)/G(S)/G(O) subunit gamma-12 [K04347]
* GNG14 (106991180): putative guanine nucleotide-binding protein G(I)/G(S)/G(O) subunit gamma-14 [K04347]
* PPP3CB (101108104): serine/threonine-protein phosphatase 2B catalytic subunit beta isoform isoform X2 [K04348; EC 3.1.3.16]
* PPP3CC (101115429): serine/threonine-protein phosphatase 2B catalytic subunit gamma isoform isoform X4 [K04348; EC 3.1.3.16]
* PPP3CA (101122602): protein phosphatase 3 catalytic subunit alpha isoform X1 [K04348; EC 3.1.3.16]
* EGFR (780479): epidermal growth factor receptor isoform X1 [K04361; EC 2.7.10.1]
* PDGFRA (101106012): platelet-derived growth factor receptor alpha [K04363; EC 2.7.10.1]
* GRB2 (101109893): growth factor receptor-bound protein 2 isoform X5 [K04364]
* 114110058: growth factor receptor-bound protein 2 [K04364]
* RAF1 (101103190): RAF proto-oncogene serine/threonine-protein kinase [K04366; EC 2.7.11.1]
* MAP2K1 (101123635): dual specificity mitogen-activated protein kinase kinase 1 isoform X2 [K04368; EC 2.7.12.2]
* MAP2K2 (101113846): dual specificity mitogen-activated protein kinase kinase 2 isoform X1 [K04369; EC 2.7.12.2]
* MAPK1 (101115485): mitogen-activated protein kinase 1 isoform X2 [K04371; EC 2.7.11.24]
* MAPK3 (101123008): mitogen-activated protein kinase 3 [K04371; EC 2.7.11.24]
* ATF4 (100216465): cyclic AMP-dependent transcription factor ATF-4 [K04374]
* ELK1 (101113988): ETS domain-containing protein Elk-1 [K04375]
* MYC (443447): myc proto-oncogene protein [K04377]
* IL1R1 (101103054): interleukin-1 receptor type 1 isoform X1 [K04386]
* FASLG (100135696): tumor necrosis factor ligand superfamily member 6 [K04389]
* FAS (100144426): tumor necrosis factor receptor superfamily member 6 precursor [K04390]
* RAC1 (100101233): ras-related C3 botulinum toxin substrate 1 [K04392]
* CASP8 (101107334): caspase-8 isoform X1 [K04398; EC 3.4.22.61]
* CASP9 (101110953): caspase-9 isoform X2 [K04399; EC 3.4.22.62]
* MAP2K6 (101115047): dual specificity mitogen-activated protein kinase kinase 6 isoform X1 [K04433; EC 2.7.12.2]
* CRK (101115380): adapter molecule crk isoform X1 [K04438]
* CRKL (101117537): crk-like protein [K04438]
* MAPK13 (100194428): mitogen-activated protein kinase 13 [K04441; EC 2.7.11.24]
* MAPK14 (100217411): mitogen-activated protein kinase 14 [K04441; EC 2.7.11.24]
* MAPK12 (101115956): mitogen-activated protein kinase 12 isoform X1 [K04441; EC 2.7.11.24]
* MAPK11 (101116223): mitogen-activated protein kinase 11 isoform X2 [K04441; EC 2.7.11.24]
* NFATC1 (101108097): nuclear factor of activated T-cells, cytoplasmic 1 isoform X6 [K04446]
* ATF2 (101108548): cyclic AMP-dependent transcription factor ATF-2 isoform X1 [K04450]
* TP53 (443421): cellular tumor antigen p53 [K04451]
* AKT1 (100294652): RAC-alpha serine/threonine-protein kinase [K04456; EC 2.7.11.1]
* AKT3 (101118462): RAC-gamma serine/threonine-protein kinase isoform X2 [K04456; EC 2.7.11.1]
* AKT2 (101119242): RAC-beta serine/threonine-protein kinase [K04456; EC 2.7.11.1]
* CHUK (101111143): inhibitor of nuclear factor kappa-B kinase subunit alpha isoform X1 [K04467; EC 2.7.11.10]
* CCND1 (100144763): G1/S-specific cyclin-D1 [K04503]
* RHOA (100302078): transforming protein RhoA [K04513]
* 101106246: transforming protein RhoA [K04513]
* 114116812: transforming protein RhoA-like [K04513]
* ROCK1 (101102442): rho-associated protein kinase 1 isoform X1 [K04514; EC 2.7.11.39]
* IL1B (443539): interleukin-1 beta precursor [K04519]
* GNAO1 (101119495): guanine nucleotide-binding protein G(o) subunit alpha isoform X1 [K04534]
* GNB1 (101104166): guanine nucleotide-binding protein G(I)/G(S)/G(T) subunit beta-1 isoform X2 [K04536]
* GNB2 (101102864): guanine nucleotide-binding protein G(I)/G(S)/G(T) subunit beta-2 [K04537]
* GNB4 (101108976): guanine nucleotide-binding protein subunit beta-4 [K04538]
* GNB5 (101106267): guanine nucleotide-binding protein subunit beta-5 isoform X1 [K04539]
* GNG3 (101114066): guanine nucleotide-binding protein G(I)/G(S)/G(O) subunit gamma-3 [K04540]
* GNG4 (101114927): guanine nucleotide-binding protein G(I)/G(S)/G(O) subunit gamma-4 [K04541]
* GNG5 (101110631): guanine nucleotide-binding protein G(I)/G(S)/G(O) subunit gamma-5 [K04542]
* GNG7 (105611474): guanine nucleotide-binding protein G(I)/G(S)/G(O) subunit gamma-7 [K04543]
* GNG8 (101116593): guanine nucleotide-binding protein G(I)/G(S)/G(O) subunit gamma-8 [K04544]
* GNG10 (114112926): guanine nucleotide-binding protein G(I)/G(S)/G(O) subunit gamma-10 [K04545]
* GNG11 (100192421): guanine nucleotide-binding protein G(I)/G(S)/G(O) subunit gamma-11 [K04546]
* GNG13 (101112183): guanine nucleotide-binding protein G(I)/G(S)/G(O) subunit gamma-13 [K04547]
* GNGT1 (101114097): guanine nucleotide-binding protein G(T) subunit gamma-T1 isoform X1 [K04548]
* GNGT2 (105608415): guanine nucleotide-binding protein G(I)/G(S)/G(O) subunit gamma-T2 [K04549]
* GNAI2 (100302341): guanine nucleotide-binding protein G(i) subunit alpha-2 [K04630]
* GNAI3 (101103693): guanine nucleotide-binding protein G(i) subunit alpha-3 [K04630]
* GNAI1 (101116393): guanine nucleotide-binding protein G(i) subunit alpha-1 [K04630]
* 101102411: neuroendocrine secretory protein 55 [K04632]
* GNAS (101115640): guanine nucleotide-binding protein G(s) subunit alpha isoforms short isoform X5 [K04632]
* GNAQ (101112295): guanine nucleotide-binding protein G(q) subunit alpha [K04634]
* GNA11 (101119215): guanine nucleotide-binding protein subunit alpha-11 [K04635]
* GNA13 (101117003): guanine nucleotide-binding protein subunit alpha-13 [K04639]
* SP1 (101104139): transcription factor Sp1 isoform X1 [K04684]
* RPS6KB1 (101107371): ribosomal protein S6 kinase beta-1 isoform X1 [K04688; EC 2.7.11.1]
* RPS6KB2 (101109574): ribosomal protein S6 kinase beta-2 [K04688; EC 2.7.11.1]
* STAT3 (100294659): signal transducer and activator of transcription 3 isoform X10 [K04692]
* BID (101117837): BH3-interacting domain death agonist isoform X2 [K04726]
* NFKBIA (780520): NF-kappa-B inhibitor alpha [K04734]
* RELA (101102191): transcription factor p65 [K04735]
* ITPR1 (101108864): inositol 1,4,5-trisphosphate receptor type 1 isoform X4 [K04958]
* ITPR2 (101113317): inositol 1,4,5-trisphosphate receptor type 2 isoform X2 [K04959]
* ITPR3 (114109674): inositol 1,4,5-trisphosphate receptor type 3 isoform X2 [K04960]
* CXCR2 (101110214): C-X-C chemokine receptor type 2 [K05050]
* IL6R (101103369): interleukin-6 receptor subunit alpha isoform X1 [K05055]
* IL10RA (101120946): interleukin-10 receptor subunit alpha isoform X1 [K05134]
* IL10RB (105609264): interleukin-10 receptor subunit beta [K05135]
* IL6 (443406): interleukin-6 precursor [K05405]
* 100101238: regakine 1-like protein precursor [K05408]
* 101111035: C-C motif chemokine 3-like [K05408]
* 101111303: C-C motif chemokine 18-like [K05408]
* 101113771: C-C motif chemokine 3-like isoform X1 [K05408]
* 101114535: C-C motif chemokine 3 [K05408]
* TBK1 (101110830): serine/threonine-protein kinase TBK1 [K05410; EC 2.7.11.10]
* IRF3 (780485): interferon regulatory factor 3 [K05411]
* 101102963: interferon alpha-H-like [K05414]
* 101103872: interferon alpha-2-like [K05414]
* 101105135: interferon alpha-H [K05414]
* 101105632: interferon alpha-H-like [K05414]
* 101111435: interferon alpha-H-like [K05414]
* 105601948: interferon alpha-H-like [K05414]
* 114112827: interferon alpha-3-like [K05414]
* 114113084: interferon alpha-14-like [K05414]
* 114113089: interferon alpha-2-like [K05414]
* 114113090: interferon alpha-H-like [K05414]
* 121818512: interferon alpha-2-like [K05414]
* IFN1 (492823): interferon alpha-1 [K05414]
* 101103376: interferon beta-2-like [K05415]
* 101103623: interferon beta-2 [K05415]
* 101103702: interferon beta-2-like [K05415]
* 114112819: interferon beta-2-like [K05415]
* 114112830: interferon beta-2-like [K05415]
* 114112835: interferon beta-2-like [K05415]
* 114112840: interferon beta-2-like [K05415]
* 114112883: interferon beta-2 [K05415]
* 114113004: interferon beta-2-like [K05415]
* 114113016: interferon beta-2-like [K05415]
* 114113206: interferon beta-2-like [K05415]
* 121818657: interferon beta-2-like [K05415]
* VEGFA (443103): vascular endothelial growth factor A precursor [K05448]
* CX3CL1 (101119927): fractalkine isoform X1 [K05508]
* TAP1 (101115580): antigen peptide transporter 1 isoform X2 [K05653; EC 7.4.2.14]
* TAP2 (101109491): antigen peptide transporter 2 [K05654; EC 7.4.2.14]
* SRC (101103084): proto-oncogene tyrosine-protein kinase Src isoform X1 [K05704; EC 2.7.10.2]
* PTK2 (101120842): focal adhesion kinase 1 isoform X13 [K05725; EC 2.7.10.2]
* BCAR1 (101117693): breast cancer anti-estrogen resistance protein 1 isoform X1 [K05726]
* PXN (101111491): paxillin isoform X4 [K05760]
* PLCB1 (101103585): 1-phosphatidylinositol 4,5-bisphosphate phosphodiesterase beta-1 isoform X1 [K05858; EC 3.1.4.11]
* PLCB4 (101106864): 1-phosphatidylinositol 4,5-bisphosphate phosphodiesterase beta-4 isoform X9 [K05858; EC 3.1.4.11]
* PLCB2 (101113074): 1-phosphatidylinositol 4,5-bisphosphate phosphodiesterase beta-2 isoform X1 [K05858; EC 3.1.4.11]
* PLCB3 (101116105): 1-phosphatidylinositol 4,5-bisphosphate phosphodiesterase beta-3 [K05858; EC 3.1.4.11]
* CREB1 (443118): cyclic AMP-responsive element-binding protein 1 isoform X1 [K05870]
* PTK2B (101106906): protein-tyrosine kinase 2-beta isoform X1 [K05871; EC 2.7.10.2]
* PPP3R2 (101120802): calcineurin subunit B type 2 [K06268]
* PPP3R1 (114108765): calcineurin subunit B type 1 [K06268]
* ITGAV (443143): integrin alpha-V precursor [K06487]
* ITGB3 (100423047): integrin beta-3 isoform X2 [K06493]
* RB1 (100144755): retinoblastoma-associated protein isoform X1 [K06618]
* E2F3 (101121809): transcription factor E2F3 isoform X1 [K06620]
* 114113021: cyclin-dependent kinase inhibitor 2A [K06621]
* CDKN1A (100302083): cyclin-dependent kinase inhibitor 1 [K06625]
* 101103187: E3 ubiquitin-protein ligase Mdm2-like [K06643; EC 2.3.2.27]
* MDM2 (101104979): E3 ubiquitin-protein ligase Mdm2 isoform X1 [K06643; EC 2.3.2.27]
* OVAR (100171394): MHC class I antigen precursor [K06751]
* 101104866: LOW QUALITY PROTEIN: BOLA class I histocompatibility antigen, alpha chain BL3-6 [K06751]
* 101105609: LOW QUALITY PROTEIN: BOLA class I histocompatibility antigen, alpha chain BL3-7 [K06751]
* 101107641: BOLA class I histocompatibility antigen, alpha chain BL3-7 isoform X1 [K06751]
* 101107908: BOLA class I histocompatibility antigen, alpha chain BL3-7-like isoform X4 [K06751]
* 101111694: LOW QUALITY PROTEIN: BOLA class I histocompatibility antigen, alpha chain BL3-7 [K06751]
* 101112480: H-2 class I histocompatibility antigen, Q10 alpha chain-like isoform X2 [K06751]
* 101119545: BOLA class I histocompatibility antigen, alpha chain BL3-7 [K06751]
* 106990117: BOLA class I histocompatibility antigen, alpha chain BL3-7-like isoform X4 [K06751]
* 114109630: BOLA class I histocompatibility antigen, alpha chain BL3-7 isoform X6 [K06751]
* 132658253: BOLA class I histocompatibility antigen, alpha chain BL3-7-like [K06751]
* MTOR (100271659): serine/threonine-protein kinase mTOR [K07203; EC 2.7.11.1]
* EIF4EBP1 (101111426): eukaryotic translation initiation factor 4E-binding protein 1 isoform X6 [K07205]
* TSC1 (101119127): hamartin isoform X1 [K07206]
* TSC2 (101115088): tuberin isoform X1 [K07207]
* RHEB (100302069): GTP-binding protein Rheb [K07208]
* IKBKB (780484): inhibitor of nuclear factor kappa-B kinase subunit beta isoform X2 [K07209; EC 2.7.11.10]
* IKBKG (101107332): NF-kappa-B essential modulator isoform X3 [K07210]
* ARHGEF12 (101117190): rho guanine nucleotide exchange factor 12 isoform X2 [K07532]
* GNB3 (101110493): guanine nucleotide-binding protein G(I)/G(S)/G(T) subunit beta-3 [K07825]
* GNG2 (101106689): guanine nucleotide-binding protein G(I)/G(S)/G(O) subunit gamma-2 [K07826]
* KRAS (101114005): GTPase KRas isoform X1 [K07827]
* NRAS (101102438): GTPase NRas [K07828]
* RAC2 (101107592): ras-related C3 botulinum toxin substrate 2 isoform X2 [K07860]
* RAC3 (101112406): ras-related C3 botulinum toxin substrate 3 isoform X2 [K07861]
* ADCY1 (101117327): adenylate cyclase type 1 isoform X1 [K08041; EC 4.6.1.1]
* ADCY2 (101102089): adenylate cyclase type 2 [K08042; EC 4.6.1.1]
* ADCY3 (101108203): adenylate cyclase type 3 isoform X1 [K08043; EC 4.6.1.1]
* ADCY4 (101119139): adenylate cyclase type 4 isoform X1 [K08044; EC 4.6.1.1]
* ADCY5 (105602258): adenylate cyclase type 5 [K08045; EC 4.6.1.1]
* ADCY6 (101105735): adenylate cyclase type 6 isoform X2 [K08046; EC 4.6.1.1]
* ADCY7 (101112667): adenylate cyclase type 7 isoform X7 [K08047; EC 4.6.1.1]
* ADCY8 (101121944): adenylate cyclase type 8 isoform X1 [K08048; EC 4.6.1.1]
* ADCY9 (101122401): adenylate cyclase type 9 [K08049; EC 4.6.1.1]
* B2M (114108604): beta-2-microglobulin isoform X2 [K08055]
* B2M (443295): beta-2-microglobulin precursor [K08055]
* PDIA3 (100302346): protein disulfide-isomerase A3 precursor [K08056; EC 5.3.4.1]
* CALR (101104396): calreticulin [K08057]
* 105609515: calreticulin-like [K08057]
* 114114906: LOW QUALITY PROTEIN: calreticulin [K08057]
* TAPBP (100170652): tapasin precursor [K08058]
* 101104844: cytochrome c-like [K08738]
* 101107359: cytochrome c [K08738]
* 101110611: cytochrome c-like [K08738]
* 101111101: cytochrome c-like [K08738]
* 101113375: cytochrome c-like [K08738]
* 101117527: cytochrome c [K08738]
* 101118037: cytochrome c-like [K08738]
* 101123328: cytochrome c-like [K08738]
* 105602596: cytochrome c-like [K08738]
* 105603035: cytochrome c-like [K08738]
* 106990092: cytochrome c [K08738]
* 106990363: cytochrome c-like [K08738]
* 114108777: cytochrome c [K08738]
* 114113248: cytochrome c-like [K08738]
* 114115222: cytochrome c [K08738]
* 114115598: cytochrome c-like [K08738]
* 114115604: cytochrome c-like [K08738]
* 114115652: cytochrome c-like [K08738]
* 114117847: cytochrome c-like [K08738]
* CREB5 (101112976): cyclic AMP-responsive element-binding protein 5 isoform X2 [K09047]
* CREB3L4 (101107485): cyclic AMP-responsive element-binding protein 3-like protein 4 isoform X2 [K09048]
* CREB3L2 (101108743): cyclic AMP-responsive element-binding protein 3-like protein 2 [K09048]
* CREB3L3 (101113586): cyclic AMP-responsive element-binding protein 3-like protein 3 isoform X1 [K09048]
* CREB3L1 (101113882): cyclic AMP-responsive element-binding protein 3-like protein 1 [K09048]
* CREB3 (101114243): cyclic AMP-responsive element-binding protein 3 [K09048]
* ATF6B (101113631): cyclic AMP-dependent transcription factor ATF-6 beta isoform X2 [K09049]
* E2F2 (105606975): transcription factor E2F2 [K09389]
* TRAF5 (101119408): TNF receptor-associated factor 5 isoform X1 [K09849]
* CXCL8 (443418): interleukin-8 precursor [K10030]
* CXCL12 (101121145): stromal cell-derived factor 1 isoform X3 [K10031]
* JAK1 (101110716): tyrosine-protein kinase JAK1 [K11217; EC 2.7.10.2]
* PTGS2 (443460): prostaglandin G/H synthase 2 precursor [K11987; EC 1.14.99.1]
* ARHGEF1 (101104265): rho guanine nucleotide exchange factor 1 isoform X4 [K12330]
* ARHGEF11 (101110561): Rho guanine nucleotide exchange factor 11 [K12331]
* CCL5 (101115553): C-C motif chemokine 5 [K12499]
* STING1 (101116050): stimulator of interferon genes protein isoform X1 [K12654]
* 101114285: C-C motif chemokine 4 [K12964]
* BAK1 (443062): bcl-2 homologous antagonist/killer [K14021]
* 101120093: C-C motif chemokine 2 [K14624]
* AKAP13 (101115486): A-kinase anchor protein 13 [K16529]
* NFATC2 (101119239): nuclear factor of activated T-cells, cytoplasmic 2 isoform X1 [K17332]
* NFATC3 (101117607): nuclear factor of activated T-cells, cytoplasmic 3 isoform X3 [K17333]
* NFATC4 (101118617): nuclear factor of activated T-cells, cytoplasmic 4 isoform X1 [K17334]
* ROCK2 (101103800): rho-associated protein kinase 2 [K17388; EC 2.7.11.39]
* E2F1 (101117526): transcription factor E2F1 [K17454]
* CGAS (114116050): cyclic GMP-AMP synthase [K17834; EC 2.7.7.86]
* PRKCB (101118410): protein kinase C beta type isoform X1 [K19662; EC 2.7.11.13]
* PRKCG (101116423): protein kinase C gamma type [K19663; EC 2.7.11.13]
* TAPBPL (101114006): tapasin-related protein [K28445]

Name of this pathway: Human cytomegalovirus infection - Ovis aries (sheep)
KEGG pathway oas05163
Class: Human Diseases > Infectious disease: viral

Human cytomegalovirus (HCMV) is an enveloped, double-stranded DNA virus that is a member of beta-herpesvirus family. HCMV is best known for causing significant morbidity and mortality in immunocompromised populations. As with other herpesviruses, HCMV gB and gH/gL envelope glycoproteins are essential for virus entry. HCMV gB could activate the PDGFRA, and induce activation of the oncogenic PI3-K/AKT pathway. Though it is unlikely that HCMV by itself can act as an oncogenic factor, HCMV may have an oncomodulatory role, to catalyze an oncogenic process that has already been initiated. US28, one of the four HCMV-encoded vGPCRs (US27, US28, UL33 and UL78), also has a specific role in the oncomodulatory properties. In addition, HCMV has developed numerous mechanisms for manipulating the host immune system. The virally encoded US2, US3, US6 and US11 gene products all interfere with major histocompatibility complex (MHC) class I antigen presentation. HCMV encodes several immediate early (IE) antiapoptotic proteins (IE1, IE2, vMIA and vICA). These proteins might avoid immune clearance of infected tumor cells by cytotoxic lymphocytes and NK cells.
